phenylpropanoid biosynthesis

Organism: Oryza rufipogon
Source: OrufipogonCyc enzyme list, placed on PMN pathways by enzyme name (computationally predicted pathway/genome database)

Reaction steps:
1. 4-coumarate + coenzyme A + ATP => (E)-4-coumaroyl-CoA + AMP + diphosphate (EC 6.2.1.12; 4-COUMARATE--COA-LIGASE-RXN)
   enzyme: 4-coumarate--CoA ligase, encoded by ORUFI06G09660, ORUFI09G20780, ORUFI02G30480, ORUFI06G25010, ORUFI03G02140, ORUFI03G03770, ORUFI08G08590, ORUFI02G05980
2. L-quinate + (E)-4-coumaroyl-CoA => trans-5-O-(4-coumaroyl)-D-quinate + coenzyme A (EC 2.3.1.133; RXN-2601)
   enzyme: hydroxycinnamoyl-CoA quinate hydroxycinnamoyltransferase, encoded by ORUFI07G06020
3. H+ + trans-5-O-(4-coumaroyl)-D-quinate + dioxygen + NADPH => chlorogenate + H2O + NADP+ (EC 1.14.13.36; 1.14.13.36-RXN)
   enzyme: trans-5-O-(4-coumaroyl)-D-quinate,NADPH:oxygen oxidoreductase (3-hydroxylating), encoded by ORUFI10G05080, ORUFI10G09640, ORUFI05G22590
4. chlorogenate + coenzyme A <=> (E)-caffeoyl-CoA + L-quinate (EC 2.3.1; RXN-2622)
   no enzyme is linked to this step in the database
5. shikimate + (E)-4-coumaroyl-CoA => 4-coumaroylshikimate + coenzyme A (EC 2.3.1.133; 2.3.1.133-RXN)
   enzyme: shikimate O-hydroxycinnamoyltransferase, encoded by ORUFI06G05670, ORUFI02G25250, ORUFI11G04940, ORUFI04G19120, ORUFI08G00910, ORUFI08G06710, ORUFI08G10400, ORUFI08G24820, ORUFI08G26270, ORUFI08G26690
   follows step 1
6. 4-coumaroylshikimate + NADPH + dioxygen + H+ => 5-O-caffeoylshikimate + NADP+ + H2O (EC 1.14.13.36; RXN-2581)
   enzyme: p-coumaroyl ester 3'-hydroxylase, encoded by ORUFI10G05080, ORUFI10G09640, ORUFI07G13090, ORUFI05G22590
7. 5-O-caffeoylshikimate + coenzyme A => (E)-caffeoyl-CoA + shikimate (EC 2.3.1; RXN-2621)
   enzyme: caffeoyl-CoA:shikimate O-(hydroxycinnamoyl)transferase, encoded by ORUFI07G02500, ORUFI01G40970, ORUFI05G19760
8. S-adenosyl-L-methionine + (E)-caffeoyl-CoA => H+ + feruloyl-CoA + S-adenosyl-L-homocysteine (EC 2.1.1.104; CAFFEOYL-COA-O-METHYLTRANSFERASE-RXN)
   enzyme: caffeoyl-CoA O-methyltransferase, encoded by ORUFI09G15220, ORUFI08G03560, ORUFI08G21570, ORUFI08G21580, ORUFI06G04380
   follows step 4
9. H+ + feruloyl-CoA + NADPH => coniferaldehyde + NADP+ + coenzyme A (EC 1.2.1.44; RXN-1106)
   enzyme: Cinnamoyl-CoA reductase, encoded by ORUFI09G11190, ORUFI10G19210, ORUFI06G22920, ORUFI06G22940, ORUFI02G38210, ORUFI02G38390, ORUFI02G38400, ORUFI02G38410, ORUFI01G12700, ORUFI01G26980, ORUFI01G39200, ORUFI08G09950, ORUFI05G28880, ORUFI08G18100, ORUFI02G06270, ORUFI09G01270, ORUFI09G03070, ORUFI09G03200
   enzyme: cinnamoyl-CoA reductase, encoded by ORUFI09G16080, ORUFI09G16090, ORUFI10G20810, ORUFI08G05540
10. H+ + coniferaldehyde + NADPH + dioxygen => 5-hydroxy-coniferaldehyde + NADP+ + H2O (EC 1.14.13; RXN-1142)
   enzyme: coniferyl aldehyde 5-hydroxylase, encoded by ORUFI06G15010, ORUFI10G16540, ORUFI04G21780, ORUFI03G00780
11. S-adenosyl-L-methionine + 5-hydroxy-coniferaldehyde => H+ + S-adenosyl-L-homocysteine + sinapaldehyde (EC 2.1.1.68; RXN-1143)
   no enzyme is linked to this step in the database
12. sinapaldehyde + NADPH + H+ => sinapyl alcohol + NADP+ (EC 1.1.1.195; RXN-1125)
   enzyme: Cinnamyl-alcohol dehydrogenase, encoded by ORUFI09G10220, ORUFI09G10250, ORUFI09G10270, ORUFI04G05710, ORUFI10G07740, ORUFI10G11220, ORUFI04G26690, ORUFI01G20420, ORUFI03G09010, ORUFI05G13920, ORUFI07G26270, ORUFI07G26290, ORUFI08G02580, ORUFI08G09710, ORUFI05G27270, ORUFI08G23560, ORUFI02G06770
13. coniferaldehyde + NADPH + H+ => coniferyl alcohol + NADP+ (EC 1.1.1.195, 1.1.1.194; RXN-2602)
   enzyme: Cinnamyl-alcohol dehydrogenase, encoded by ORUFI09G10220, ORUFI09G10250, ORUFI09G10270, ORUFI04G05710, ORUFI10G07740, ORUFI10G11220, ORUFI04G26690, ORUFI01G20420, ORUFI03G09010, ORUFI05G13920, ORUFI07G26270, ORUFI07G26290, ORUFI08G02580, ORUFI08G09710, ORUFI05G27270, ORUFI08G23560, ORUFI02G06770
   follows step 9
14. (E)-4-coumaroyl-CoA + NADPH + H+ => 4-coumaraldehyde + NADP+ + coenzyme A (EC 1.2.1.44; RXN-1101)
   no enzyme is linked to this step in the database
   follows step 1
15. 4-coumaraldehyde + NADPH + H+ => 4-coumaryl alcohol + NADP+ (EC 1.1.1.195; RXN-1102)
   enzyme: Cinnamyl-alcohol dehydrogenase, encoded by ORUFI09G10220, ORUFI09G10250, ORUFI09G10270, ORUFI04G05710, ORUFI10G07740, ORUFI10G11220, ORUFI04G26690, ORUFI01G20420, ORUFI03G09010, ORUFI05G13920, ORUFI07G26270, ORUFI07G26290, ORUFI08G02580, ORUFI08G09710, ORUFI05G27270, ORUFI08G23560, ORUFI02G06770

Genes (74): ORUFI06G09660, ORUFI09G20780, ORUFI02G30480, ORUFI06G25010, ORUFI03G02140, ORUFI03G03770, ORUFI08G08590, ORUFI02G05980, ORUFI07G06020, ORUFI10G05080, ORUFI10G09640, ORUFI05G22590, ORUFI06G05670, ORUFI02G25250, ORUFI11G04940, ORUFI04G19120, ORUFI08G00910, ORUFI08G06710, ORUFI08G10400, ORUFI08G24820, ORUFI08G26270, ORUFI08G26690, ORUFI07G13090, ORUFI07G02500, ORUFI01G40970, ORUFI05G19760, ORUFI09G15220, ORUFI08G03560, ORUFI08G21570, ORUFI08G21580, ORUFI06G04380, ORUFI09G11190, ORUFI09G16080, ORUFI09G16090, ORUFI10G19210, ORUFI06G22920, ORUFI06G22940, ORUFI10G20810, ORUFI02G38210, ORUFI02G38390, ORUFI02G38400, ORUFI02G38410, ORUFI01G12700, ORUFI01G26980, ORUFI01G39200, ORUFI08G05540, ORUFI08G09950, ORUFI05G28880, ORUFI08G18100, ORUFI02G06270, ORUFI09G01270, ORUFI09G03070, ORUFI09G03200, ORUFI06G15010, ORUFI10G16540, ORUFI04G21780, ORUFI03G00780, ORUFI09G10220, ORUFI09G10250, ORUFI09G10270, ORUFI04G05710, ORUFI10G07740, ORUFI10G11220, ORUFI04G26690, ORUFI01G20420, ORUFI03G09010, ORUFI05G13920, ORUFI07G26270, ORUFI07G26290, ORUFI08G02580, ORUFI08G09710, ORUFI05G27270, ORUFI08G23560, ORUFI02G06770

Identifier: PWY-361
Synonyms: monolignol biosynthesis; monolignols biosynthesis; lignin biosynthesis
Pathway class: Lignin Biosynthesis; Secondary Cell Wall
Linked pathways: NADPH -> (S)-malate + NADP+ => pyruvate + CO2 + NADPH; sinapaldehyde -> ferulate and sinapate biosynthesis; coniferaldehyde -> monolignol glucosides biosynthesis -> ferulate and sinapate biosynthesis; 4-coumarate -> phenylpropanoid biosynthesis, initial reactions
Evidence in the reference record: experimental
References: PMID 14503002, 11960740

Summary (from the reference record of this pathway):
Lignin is a three dimensional polymer of phenylpropanoid alcohols (monolignols). Lignin is always associated with cell wall cellulose and hemicellulose, and provides mechanical rigidity to plant-supporting and plant-conducting tissues. There are three monolignols, p-coumaryl alcohol, coniferyl alcohol, and sinapyl alcohol. The relative amounts of these monolignols found in lignin show plant specificity. Gymnosperm lignins contain mainly coniferyl alcohol, angiosperm lignins contain both coniferyl alcohol and sinapyl alcohol, whereas all three types of monolignols are found within lignins of grasses. The transport of monolignols to the cell wall and their lignification to lignin is poorly understood. These events possibly involve glucosylation. Lignification is possibly catalyzed by peroxidase. In the past decade, the lignin biosynthesis pathway has been redrawn several times based on new genetic and biochemical evidences. The pathway depicted here only illustrates the major routes to lignin monomers.
